# Protein modification > phosphorylation > TKL protein kinase superfamily > RLCK-VII receptor-like protein kinase families > receptor-like protein kinase (RLCK-VIIb)

Organism: Sequoiadendron giganteum
Source: MapMan bin assignment (PLAZA 5.0)

Genes assigned to this bin (1):
- SEGI_19786

Identifier: 18.4.1.37.2
Parent bin: Protein modification > phosphorylation > TKL protein kinase superfamily > RLCK-VII receptor-like protein kinase families
